zeaxanthin biosynthesis

Organism: Amborella trichopoda
Source: AmborellaCyc enzyme list, placed on PMN pathways by enzyme name (computationally predicted pathway/genome database)

Identifier: PWY-5944
Pathway class: C40 Carotenoid Biosynthesis
Part of: superpathway of carotenoid biosynthesis in plants
Linked pathways: β-carotene -> β-carotene biosynthesis
Evidence in the reference record: computational

Summary (from the reference record of this pathway):
General information: Carotenoids with cyclic ends are integral constituents of plants, algae and cyanobacteria photosynthetic reaction centers. Animals, including humans, cannot synthesize carotenoids, although they are an essential source of retinoids and vitamin A. These isoprenoids pigments are lipid-soluble and are involved in a variety of functions including: protection against photooxidative stress through energy-dissipation of excess light absorbed by the antenna pigments; light-harvest for photosynthesis; the prominent lutein, as well as zeaxanthin, are involved in the reduction of cataract and macular degeneration; others are exploited as coloring agents in flowers and fruits to attract pollinators (and in industry as food colorant) and agents of seed dispersal; finally they are precursors for the plant growth hormone abscisic acid and vitamin A (for a succinct review of the applications of carotenoids, see [PMID 15012246]). Carotenoids are C40 isoprenoids which consist of eight isoprene units and can be divided in two major groups: carotene and xanthophylls. Carotenes are linear or cyclized hydrocarbons such as lycopene, α-carotene and β-carotene. Xanthophylls are oxygenated derivatives (epoxy, keto or hydroxyl groups) of carotenes; for example: lutein, zeaxanthin. The carotenoid composition varies from species to species; the concentration and composition of xanthophylls are affected by light intensity and the accumulation of specific carotenoids in fruit and flower chromoplasts is a highly, developmentally regulated process [PMID 12232210, 8485401]. Important carotenoids variations are observed during fruit ripening (for review, see [PMID 10205893]). Higher plant chloroplasts typically accumulate lutein, β-carotene, violaxanthin and neoxanthin in the thylakoid membrane-bound photosystems [PMID 1885603]. β-Carotene is generally found in the reaction center where it plays a critical photoprotective role by quenching triplet chlorophyll and singlet oxygen, and can undergo rapid degradation during photooxidation. Adjacent to the reaction centers, in the core complex proteins, β-carotene and lutein can be found [PMID 1885603, 8444169]. Finally, the surrounding antenna complexes contain xanthophylls (lutein, violaxanthin and neoxanthin) [PMID 1885603, 8444169]. In the chromoplasts of ripening fruits and flower petals, and in the chloroplasts of senescing leaves, the carotenoids are found in membranes or in oil bodies or other structures within the stroma. This pathway: Carotenes are oxygenated in various ways (hydroxylation, epoxydation, de-epoxidation) to form xanthophylls which comprise most of the carotenoid pigments in the thylakoid membranes. Hydroxylations play an important role in the oxygenation of carotenes and are catalyzed by hydroxylases acting specifically onto β or ε rings. It has been postulated that the regulation of ε-cyclase, possibly through control of gene expression, determines xanthophylls composition in leaves and other plant tissues, since its products (δ-carotene) is destined to the α-carotene branch [PMID 10205893]. Zeaxanthin is one of the most common carotenoid alcohols found in nature. It is the pigment that gives corn, saffron, and many other plants their characteristic color. Zeaxanthin breaks down to form picrocrocin and safranal, which are responsible for the taste and aroma of saffron.

Reactions in order:
1. β-carotene + dioxygen + 2 reduced ferredoxin [iron-sulfur] cluster + 2 H+ => β-cryptoxanthin + H2O + 2 oxidized ferredoxin [iron-sulfur] cluster (EC 1.14.99.-; RXN-8025)
   enzyme: Beta-carotene 3-hydroxylase, encoded by V1.0_SCAFFOLD00059.52, V1.0_SCAFFOLD00001.367
2. β-cryptoxanthin + dioxygen + 2 reduced ferredoxin [iron-sulfur] cluster + 2 H+ => zeaxanthin + H2O + 2 oxidized ferredoxin [iron-sulfur] cluster (EC 1.14.99.-; RXN-8026)
   no enzyme is linked to this step in the database

Genes (2): V1.0_SCAFFOLD00059.52, V1.0_SCAFFOLD00001.367
